Organism: Setaria italica
Source: MapMan bin assignment (PLAZA 5.0)

Genes assigned to this bin (1):
- Seita.9G362800

MapMan bin: Protein biosynthesis > ribosome biogenesis > large ribosomal subunit (LSU) > LSU processome > pre-60S ribosomal subunit nuclear export > NOC export complexes > component NOC3
Identifier: 17.1.2.2.2.1.3
Parent bin: Protein biosynthesis > ribosome biogenesis > large ribosomal subunit (LSU) > LSU processome > pre-60S ribosomal subunit nuclear export > NOC export complexes
